Alginate biosynthesis in Xenorhabdus miraniensis

Class: Glycan biosynthesis. Proteins placed by automatic annotation (unreviewed entries).

Other members. Genes: Xmir_00043 (A0A2D0JW84)
